L-leucine degradation in Botrytis fragariae

Class: Amino-acid degradation. Proteins placed by automatic annotation (unreviewed entries).

Sub-pathway: (S)-3-hydroxy-3-methylglutaryl-CoA from 3-isovaleryl-CoA
Step 2 of 3: methylcrotonoyl-CoA carboxylase (EC 6.4.1.4). Genes: Bfra_001675 (A0A8H6EM48)
  3-methylbut-2-enoyl-CoA + hydrogencarbonate + ATP = 3-methyl-(2E)-glutaconyl-CoA + ADP + phosphate + H(+) [RHEA:13589]
